A KEGG organism pathway
Organism: Blastochloris tepida (Prokaryotes > Bacteria > Alphaproteobacteria > Blastochloris)
The steps and any description are KEGG's general ones. This genome's genes are matched to them by orthology.

[Reaction sequence 1 (genes listed for only part of it)]
1. Pyruvate => (R)-2-Methylmalate. Reaction R07399. No gene is listed for this step.
2. (R)-2-Methylmalate <=> 2-Methylmaleate. (R)-2-Methylmalate <=> 2-Methylmaleate + H2O (R03896, EC 4.2.1.35). Catalysed by 3-isopropylmalate/(R)-2-methylmalate dehydratase large subunit: leuC2 (BLTE_34770); 3-isopropylmalate/(R)-2-methylmalate dehydratase small subunit: leuD (BLTE_33430).
3. 2-Methylmaleate <=> D-erythro-3-Methylmalate. 2-Methylmaleate + H2O <=> D-erythro-3-Methylmalate (R03898, EC 4.2.1.35). Catalysed by 3-isopropylmalate/(R)-2-methylmalate dehydratase large subunit: leuC2; 3-isopropylmalate/(R)-2-methylmalate dehydratase small subunit: leuD.
4. D-erythro-3-Methylmalate <=> 2-Oxobutanoate. 2-Oxobutanoate + CO2 + NADH + H+ <=> D-erythro-3-Methylmalate + NAD+ (R00994, EC 1.1.1.85). Catalysed by 3-isopropylmalate dehydrogenase: leuB2 (BLTE_34110).

[Further reactions]
  Pyruvate => (S)-2-Acetolactate. (S)-2-Acetolactate + CO2 <=> 2 Pyruvate (R00226, EC 2.2.1.6). Catalysed by acetolactate synthase I/II/III large subunit: BLTE_00730; acetolactate synthase I/III small subunit: ilvH (BLTE_00740).
  Propanoyl-CoA + Glyoxylate <=> L-erythro-3-Methylmalyl-CoA (R00934, EC 4.1.3.24). Catalysed by malyl-CoA/(S)-citramalyl-CoA lyase: mclA (BLTE_09690).
  L-erythro-3-Methylmalyl-CoA <=> 2-Methylfumaryl-CoA. L-erythro-3-Methylmalyl-CoA <=> 2-Methylfumaryl-CoA + H2O (R05076, EC 4.2.1.148). Catalysed by 2-methylfumaryl-CoA hydratase: BLTE_30930.
  Itaconate <=> Itaconyl-CoA. ATP + Itaconate + CoA <=> ADP + Orthophosphate + Itaconyl-CoA (R02404, EC 6.2.1.5). Catalysed by succinyl-CoA synthetase alpha subunit: sucD (BLTE_31050); succinyl-CoA synthetase beta subunit: sucC (BLTE_31070).
  (3S)-Citramalyl-CoA <=> Pyruvate. (3S)-Citramalyl-CoA <=> Acetyl-CoA + Pyruvate (R00237, EC 4.1.3.25). Catalysed by malyl-CoA/(S)-citramalyl-CoA lyase: mclA.

Name of this pathway: C5-Branched dibasic acid metabolism - Blastochloris tepida
KEGG pathway blag00660
Class: Metabolism > Carbohydrate metabolism
